A KEGG organism pathway
Organism: Sinomonas atrocyanea (Prokaryotes > Bacteria > Actinomycetota > Sinomonas)
The steps and any description are KEGG's general ones. This genome's genes are matched to them by orthology.

Reactions:
* Chloroacetic acid => Glycolate. Chloroacetic acid + H2O <=> Glycolate + Hydrochloric acid (R05287, EC 3.8.1.2). Catalysed by 2-haloacid dehalogenase: SA2016_0449.
* 4-Chlorocatechol => 3-Chloro-cis,cis-muconate. 4-Chlorocatechol + Oxygen <=> 3-Chloro-cis,cis-muconate (R04258, EC 1.13.11.1). Catalysed by catechol 1,2-dioxygenase: SA2016_0095.
* 4-Chlorocatechol => 5-Chloro-2-hydroxymuconic semialdehyde. 4-Chlorocatechol + Oxygen <=> 5-Chloro-2-hydroxymuconic semialdehyde (R05406, EC 1.13.11.2). Catalysed by catechol 2,3-dioxygenase: SA2016_2393.
* Tetrachlorocatechol => Tetrachloro-cis,cis-muconate. Tetrachlorocatechol + Oxygen <=> Tetrachloro-cis,cis-muconate (R09134, EC 1.13.11.1). Catalysed by catechol 1,2-dioxygenase: SA2016_0095.

The pathway described above: Chlorocyclohexane and chlorobenzene degradation - Sinomonas atrocyanea
KEGG pathway satk00361
Class: Metabolism > Xenobiotics biodegradation and metabolism
